Protein homeostasis > proteolysis > serine-type peptidase activities > S8-class protease (subtilisin) families > protease (SBT2)
Carica papaya, MapMan bin assignment (PLAZA 5.0)

Identifier: 19.4.2.1.2
Parent bin: Protein homeostasis > proteolysis > serine-type peptidase activities > S8-class protease (subtilisin) families

Genes assigned to this bin (2):
- Cpa.g.sc95.15
- Cpa.g.sc152.53
